MapMan bin: Protein homeostasis > ubiquitin-proteasome system > ubiquitin-fold protein conjugation > ubiquitin conjugation (ubiquitylation) > ubiquitin-ligase E3 activities > RING-domain E3 ligase activities > E3 ubiquitin ligase (LOG2/LUL)
Species: Trifolium pratense
Database: MapMan bin assignment (PLAZA 5.0)
Identifier: 19.2.2.1.4.3.10
Parent bin: Protein homeostasis > ubiquitin-proteasome system > ubiquitin-fold protein conjugation > ubiquitin conjugation (ubiquitylation) > ubiquitin-ligase E3 activities > RING-domain E3 ligase activities

Genes assigned to this bin (6):
- TPR.G18280
- TPR.G35282
- TPR.G30675
- TPR.G35394
- TPR.G21209
- TPR.G20117
